Organism: Saccharomyces cerevisiae S288C

Components:
1. SOL2 (6-phosphogluconolactonase-like protein 2, UniProt P37262)
2. ADE17 (Bifunctional purine biosynthesis protein ADE17, UniProt P38009)
3. SSB2 (Ribosome-associated molecular chaperone SSB2, UniProt P40150)
4. ADE16 (Bifunctional purine biosynthesis protein ADE16, UniProt P54113)

Evidence: machine learning method evidence used in automatic assertion (ECO:0008004)

Complex: Predicted complex ADE16-ADE17-SOL2-SSB2
Complex Portal accession: CPX-27699